DTTP biosynthesis in Arenibacter troitsensis

Class: Pyrimidine metabolism. Proteins placed by automatic annotation (unreviewed entries).

Member: thymidylate synthase (EC 2.1.1.45). Genes: thyA (SAMN03080602_02788, A0A1X7KCD4)
  dUMP + (6R)-5,10-methylene-5,6,7,8-tetrahydrofolate = 7,8-dihydrofolate + dTMP [RHEA:12104]
